A KEGG organism pathway
Organism: Vibrio ruber (Prokaryotes > Bacteria > other Gammaproteobacteria > Vibrio)
The steps and any description are KEGG's general ones. This genome's genes are matched to them by orthology.

Reactions
  Propenoyl-CoA <=> 3-Hydroxypropionyl-CoA. 3-Hydroxypropionyl-CoA <=> Propenoyl-CoA + H2O (R03045, EC 4.2.1.17). Catalysed by 3-hydroxyacyl-CoA dehydrogenase / enoyl-CoA hydratase / 3-hydroxybutyryl-CoA epimerase: fadJ (RND59_00970); 3-hydroxyacyl-CoA dehydrogenase / enoyl-CoA hydratase / 3-hydroxybutyryl-CoA epimerase / enoyl-CoA isomerase: fadB (RND59_06285).
  Oxaloacetate + Propanoyl-CoA <=> 2-Methylcitrate. 2-Methylcitrate + CoA <=> Propanoyl-CoA + Oxaloacetate + H2O (R00931, EC 2.3.3.5). Catalysed by 2-methylcitrate synthase: prpC (RND59_13215).
  2-Methylcitrate => (Z)-But-2-ene-1,2,3-tricarboxylate. 2-Methylcitrate <=> (Z)-But-2-ene-1,2,3-tricarboxylate + H2O (R04424, EC 4.2.1.79). Catalysed by 2-methylcitrate dehydratase: RND59_13220.
  (Z)-But-2-ene-1,2,3-tricarboxylate <=> (2S,3R)-3-Hydroxybutane-1,2,3-tricarboxylate. (2S,3R)-3-Hydroxybutane-1,2,3-tricarboxylate <=> (Z)-But-2-ene-1,2,3-tricarboxylate + H2O (R04425, EC 4.2.1.99). Catalysed by aconitate hydratase 2 / 2-methylisocitrate dehydratase: acnB (RND59_03215).
  (2S,3R)-3-Hydroxybutane-1,2,3-tricarboxylate <=> Succinate. (2S,3R)-3-Hydroxybutane-1,2,3-tricarboxylate <=> Pyruvate + Succinate (R00409, EC 4.1.3.30). Catalysed by methylisocitrate lyase: prpB (RND59_13210).
  Propanoyl-CoA <=> Propionyladenylate. Propionyladenylate + CoA <=> AMP + Propanoyl-CoA (R00926, EC 6.2.1.1, 6.2.1.17). Catalysed by acetyl-CoA synthetase: acs (RND59_07545); propionyl-CoA synthetase: RND59_13225.
  Propionyladenylate <=> Propanoate. ATP + Propanoate <=> Diphosphate + Propionyladenylate (R01354, EC 6.2.1.1, 6.2.1.17). Catalysed by acetyl-CoA synthetase: acs; propionyl-CoA synthetase: RND59_13225.
  Propanoyl phosphate <=> Propanoyl-CoA. Propanoyl-CoA + Orthophosphate <=> Propanoyl phosphate + CoA (R00921, EC 2.3.1.8). Catalysed by phosphate acetyltransferase: pta (RND59_12085).
  2-Oxobutanoate <=> Propanoyl-CoA. 2-Oxobutanoate + CoA <=> Propanoyl-CoA + Formate (R06987, EC 2.3.1.54). Catalysed by formate C-acetyltransferase: pflB (RND59_15285).
  Enzyme N6-(dihydrolipoyl)lysine => Enzyme N6-(lipoyl)lysine. Enzyme N6-(dihydrolipoyl)lysine + NAD+ <=> Enzyme N6-(lipoyl)lysine + NADH + H+ (R07618, EC 1.8.1.4). Catalysed by dihydrolipoyl dehydrogenase: lpdA (RND59_03365).
  Propanoate <=> Propanoyl phosphate. ATP + Propanoate <=> ADP + Propanoyl phosphate (R01353, EC 2.7.2.1). Catalysed by acetate kinase: RND59_16070, RND59_12090.
  Propenoyl-CoA => Propanoyl-CoA. Propanoyl-CoA + NADP+ <=> Propenoyl-CoA + NADPH + H+ (R00919, EC 1.3.1.-). Catalysed by acrylyl-CoA reductase (NADPH): RND59_09070.
  beta-Alanine <=> 3-Oxopropanoate. beta-Alanine + 2-Oxoglutarate <=> 3-Oxopropanoate + L-Glutamate (R00908, EC 2.6.1.19). Catalysed by 4-aminobutyrate aminotransferase / (S)-3-amino-2-methylpropionate transaminase / 5-aminovalerate transaminase: gabT (RND59_03740).
  Acetyl-CoA => Malonyl-CoA. ATP + Acetyl-CoA + HCO3- <=> ADP + Orthophosphate + Malonyl-CoA (R00742, EC 6.4.1.2). Catalysed by acetyl-CoA carboxylase, biotin carboxylase subunit: accC (RND59_07530); acetyl-CoA carboxylase carboxyl transferase subunit alpha: accA (RND59_10270); acetyl-CoA carboxylase carboxyl transferase subunit beta: accD (RND59_01195); acetyl-CoA carboxylase biotin carboxyl carrier protein: RND59_17495, accB (RND59_07535).
  Succinate <=> Succinyl-CoA. ATP + Succinate + CoA <=> ADP + Orthophosphate + Succinyl-CoA (R00405, EC 6.2.1.5). Catalysed by succinyl-CoA synthetase alpha subunit: sucD (RND59_11080); succinyl-CoA synthetase beta subunit: sucC (RND59_11075).
  Glycerone phosphate => Methylglyoxal. Glycerone phosphate <=> Methylglyoxal + Orthophosphate (R01016, EC 4.2.3.3). Catalysed by methylglyoxal synthase: RND59_15740.
  Methylglyoxal => Hydroxyacetone. Methylglyoxal + NADPH + H+ <=> Hydroxyacetone + NADP+ (R02528, EC 1.1.1.-). Catalysed by NADP-dependent alcohol dehydrogenase: RND59_18630.

This pathway is Propanoate metabolism - Vibrio ruber.
KEGG pathway vru00640
Class: Metabolism > Carbohydrate metabolism

Modules complete in this genome
  Methylcitrate cycle (M00982)
